Organism: Burkholderia pseudomallei K96243. Proteins placed by automatic annotation (unreviewed entries).

Sub-pathway: 2-oxobutanoate from L-threonine
Step 1 of 1: threonine ammonia-lyase (EC 4.3.1.19). Genes: ilvA (BPSL0633, Q3V7T0), ilvA (BPSS1279, Q63KT4)
  L-threonine = 2-oxobutanoate + NH4(+) [RHEA:22108]

Sub-pathway: L-isoleucine from 2-oxobutanoate
Step 1 of 4: acetolactate synthase (EC 2.2.1.6). Genes: ilvH (BPSL1197, Q63VP7), ilvI (BPSL1196, Q63VP8)
  2 pyruvate + H(+) = (2S)-2-acetolactate + CO2 [RHEA:25249]
Step 2 of 4: ketol-acid reductoisomerase (NADP(+)) (EC 1.1.1.86); ketol-acid reductoisomerase [NAD(P)(+)] (EC 1.1.1.383). Genes: BPSS0305 (Q63NJ4)
  (2R)-2,3-dihydroxy-3-methylbutanoate + NADP(+) = (2S)-2-acetolactate + NADPH + H(+) [RHEA:22068]
Step 4 of 4: branched-chain-amino-acid transaminase (EC 2.6.1.42). Genes: ilvE (BPSS1810, Q63JA8), ilvE (BPSL0793, Q63WU8)
  L-valine + 2-oxoglutarate = 3-methyl-2-oxobutanoate + L-glutamate [RHEA:24813]
  L-leucine + 2-oxoglutarate = 4-methyl-2-oxopentanoate + L-glutamate [RHEA:18321]
  L-isoleucine + 2-oxoglutarate = (S)-3-methyl-2-oxopentanoate + L-glutamate [RHEA:24801]

Pathway: L-isoleucine biosynthesis (amino-acid biosynthesis) in Burkholderia pseudomallei K96243.
